Organism: Bremerella volcania. Proteins placed by automatic annotation (unreviewed entries).

Other members. Genes: strE_1 (Pan97_09610, A0A518C418), Pan97_12970 (A0A518C4Y3)

Pathway: UDP-alpha-D-xylose biosynthesis (nucleotide-sugar biosynthesis) in Bremerella volcania.
